MapMan bin: Phytohormone action > cytokinin
Species: Solanum tuberosum
Database: MapMan bin assignment (Mercator4 v7, UniTato)
Identifier: 10.4
Parent bin: Phytohormone action
Child terms with annotated genes: Phytohormone action > cytokinin > biosynthesis (70); Phytohormone action > cytokinin > perception and signal transduction (63); Phytohormone action > cytokinin > conjugation and degradation (74); 10 > 4 > 4 (5)

Phytohormone action > cytokinin > biosynthesis (70):
- Soltu.DM.01G009530
- Soltu.DM.01G023920
- Soltu.DM.01G008680
- Soltu.DM.01G008720
- Soltu.DM.04G014610
- Soltu.DM.05G003070
- Soltu.DM.01G009100
- Soltu.DM.04G002040
- Soltu.DM.01G009020
- PGSC0003DMG400035440
- Soltu.DM.01G008700
- Soltu.DM.01G007820
- Soltu.DM.01G009480
- Soltu.DM.10G006560
- Soltu.DM.01G011040
- Soltu.DM.01G009580
- Soltu.DM.01G008730
- Soltu.DM.10G006540
- Soltu.DM.01G009080
- Soltu.DM.10G006420
- Soltu.DM.10G006590
- Soltu.DM.08G012980
- Soltu.DM.10G006610
- Soltu.DM.10G006670
- Soltu.DM.10G006570
- Soltu.DM.01G009680
- Soltu.DM.01G003100
- Soltu.DM.09G019340
- Soltu.DM.10G024030
- Soltu.DM.01G008970
- Soltu.DM.10G006550
- Soltu.DM.04G036410
- Soltu.DM.01G011030
- Soltu.DM.11G022900
- Soltu.DM.01G009800
- Soltu.DM.01G009670
- Soltu.DM.06G030480
- Soltu.DM.10G006630
- Soltu.DM.01G009660
- Soltu.DM.02G025750
- Soltu.DM.01G008660
- Soltu.DM.01G009520
- Soltu.DM.10G006620
- PGSC0003DMG400010282
- Soltu.DM.02G025740
- Soltu.DM.04G000530
- Soltu.DM.S002020
- Soltu.DM.01G009450
- Soltu.DM.10G006480
- Soltu.DM.01G009090
- Soltu.DM.01G009500
- Soltu.DM.01G009730
- PGSC0003DMG400038901
- Soltu.DM.10G006490
- PGSC0003DMG400042932
- Soltu.DM.09G005810
- Soltu.DM.01G007880
- Soltu.DM.01G008930
- PGSC0003DMG400035908
- Soltu.DM.10G006450
- Soltu.DM.01G001210
- Soltu.DM.06G030470
- Soltu.DM.01G009570
- Soltu.DM.10G006600
- Soltu.DM.01G008690
- Soltu.DM.01G009770
- Soltu.DM.01G008710
- Soltu.DM.10G006520
- Soltu.DM.10G006470
- Soltu.DM.10G025340

Phytohormone action > cytokinin > perception and signal transduction (63):
- PGSC0003DMG400034583
- PGSC0003DMG400036561
- PGSC0003DMG400038932
- PGSC0003DMG400039122
- PGSC0003DMG400040856
- PGSC0003DMG400043646
- Soltu.DM.01G020310
- Soltu.DM.01G023450
- Soltu.DM.01G034620
- Soltu.DM.01G037840
- Soltu.DM.02G014240
- Soltu.DM.02G023620
- Soltu.DM.03G014390
- Soltu.DM.03G016790
- Soltu.DM.03G022940
- Soltu.DM.03G027640
- Soltu.DM.03G030780
- Soltu.DM.03G034070
- Soltu.DM.03G035730
- Soltu.DM.03G035760
- Soltu.DM.04G001370
- Soltu.DM.04G001950
- Soltu.DM.04G003420
- Soltu.DM.04G003490
- Soltu.DM.04G012400
- Soltu.DM.05G002530
- Soltu.DM.05G003020
- Soltu.DM.05G003250
- Soltu.DM.05G007070
- Soltu.DM.05G008810
- Soltu.DM.05G010540
- Soltu.DM.05G011970
- Soltu.DM.05G024870
- Soltu.DM.06G011620
- Soltu.DM.06G011930
- Soltu.DM.06G013640
- Soltu.DM.06G029490
- Soltu.DM.06G032890
- Soltu.DM.06G034910
- Soltu.DM.07G000240
- Soltu.DM.07G015760
- Soltu.DM.08G014610
- Soltu.DM.08G018330
- Soltu.DM.08G028690
- Soltu.DM.08G029870
- Soltu.DM.09G001760
- Soltu.DM.09G021110
- Soltu.DM.10G027680
- Soltu.DM.10G027810
- Soltu.DM.11G006110
- Soltu.DM.11G013740
- Soltu.DM.11G021560
- Soltu.DM.11G022330
- Soltu.DM.11G023770
- Soltu.DM.11G025400
- Soltu.DM.12G001580
- Soltu.DM.12G015090
- Soltu.DM.12G027730
- Sotub01g009640
- Sotub01g009660
- Sotub01g009670
- Sotub11g028050
- Sotub11g028070

Phytohormone action > cytokinin > conjugation and degradation (74):
Soltu.DM.11G018740 Soltu.DM.04G003820 Soltu.DM.04G011320 Soltu.DM.11G021100 Soltu.DM.04G011240 Soltu.DM.06G018780 Soltu.DM.10G027350 Soltu.DM.05G000380 Soltu.DM.04G011300 Soltu.DM.06G018710 Soltu.DM.04G011290 Soltu.DM.04G011150 Soltu.DM.10G027470 Soltu.DM.04G003890 Soltu.DM.10G027480 Soltu.DM.08G012240 Soltu.DM.04G003930 Soltu.DM.04G011280 Soltu.DM.04G011310 Soltu.DM.10G028090 Soltu.DM.04G003900 Soltu.DM.04G011370 Soltu.DM.06G029860 Soltu.DM.04G003910 Soltu.DM.04G011140
Soltu.DM.12G025870 Soltu.DM.05G023440 Soltu.DM.03G012920 Soltu.DM.06G018720 Soltu.DM.10G027460 Soltu.DM.04G003860 Soltu.DM.10G027450 Soltu.DM.08G012260 Soltu.DM.04G035920 Soltu.DM.12G027210 Soltu.DM.06G018730 Soltu.DM.12G027220 Soltu.DM.04G011550 Soltu.DM.04G011350 Soltu.DM.01G026480 Soltu.DM.10G027540 Soltu.DM.04G003830 Soltu.DM.10G028080 Soltu.DM.04G003990 Soltu.DM.11G018730 Soltu.DM.11G018750 Soltu.DM.03G013000 Soltu.DM.04G002570 Soltu.DM.04G010350 Soltu.DM.04G003850
Soltu.DM.10G027430 Sotub12g010080 Soltu.DM.04G011110 Soltu.DM.12G027240 Soltu.DM.04G003960 Soltu.DM.04G011380 Sotub04g012250 Soltu.DM.04G003940 Soltu.DM.04G011100 Soltu.DM.04G002560 Soltu.DM.11G018720 PGSC0003DMG400032511 Soltu.DM.04G003840 Soltu.DM.11G021080 PGSC0003DMG400000277 Soltu.DM.10G028110 Soltu.DM.05G023380 Soltu.DM.10G028070 Soltu.DM.11G021090 Soltu.DM.04G011250 Soltu.DM.04G003970 Soltu.DM.10G028100 Soltu.DM.07G002120 Soltu.DM.06G018700

10 > 4 > 4 (5):
- Soltu.DM.06G010890
- Soltu.DM.08G020300
- Soltu.DM.03G024780
- Soltu.DM.08G003320
- Soltu.DM.04G001330
